A KEGG organism pathway
Organism: Dinoponera quadriceps (Eukaryotes > Animals > Insects > Hymenoptera)
The steps and any description are KEGG's general ones. This genome's genes are matched to them by orthology.

Interactions and regulation (reference wiring, genes placed by orthology)
* Col4a1 group (Col4a1, 106750023 [COL2A], 106742401 [COL4A], 106743829 [COL4A], 106750704 [COL9A]) activates mys/106747381 [ITGB1].
* LanB2 group (LanB2, LanB1, wb, LanA) activates mys/106747381 [ITGB1].
* Col4a1 group activates mys/106747381 [ITGB1].
* LanB2 group activates mys/106747381 [ITGB1].
* LanB2 group activates mys/106747381 [ITGB1].
* Tsp activates mys/106747381 [ITGB1].
* Col4a1 group activates mys/106747381 [ITGB1].
* Col4a1 group activates the complex of 106747743 [ITGA9] + mys/106747381 [ITGB1].
* LanB2 group activates the complex of 106747743 [ITGA9] + mys/106747381 [ITGB1].
* LanB2 group activates 106752071 [SV2] group (106752071 [SV2], 106742811 [SV2], 106743298 [SV2], 106751088 [SV2], 106745019 [SV2]).
* Col4a1 group activates mys/106747381 [ITGB1].
* Col4a1 group activates mys/106747381 [ITGB1].
* LanB2 group activates mys/106747381 [ITGB1].
* LanB2 group activates 106746472 [DAG1].
* LanB2 group activates the complex of mew + mys/106747381 [ITGB1].

Genes
* 106750023: LOW QUALITY PROTEIN: collagen alpha-1(II) chain-like [K19719]
* 106742401: collagen alpha-1(IV) chain-like [K06237]
* Col4a1 (106743828): collagen alpha-1(IV) chain [K06237]
* 106743829: collagen alpha-1(IV) chain [K06237]
* 106750704: collagen alpha-1(IX) chain-like isoform X1 [K08131]
* wb (106743836): laminin subunit alpha-1 isoform X1 [K05637]
* LanA (106749965): laminin subunit alpha isoform X1 [K06240]
* LanB1 (106744261): laminin subunit beta-1 [K05636]
* LanB2 (106747162): laminin subunit gamma-1 [K05635]
* Tsp (106741866): cartilage oligomeric matrix protein [K04659]
* 106747271: integrin alpha-9-like [K06483]
* mew (106749898): integrin alpha-PS1 isoform X1 [K06583]
* if (106751625): integrin alpha-PS2 isoform X1 [K06584]
* 106747743: integrin alpha-9-like [K06585]
* mys (106742861): integrin beta-PS isoform X1 [K05719]
* 106747381: integrin beta-PS-like isoform X1 [K05719]
* 106752071: synaptic vesicle glycoprotein 2B [K06258]
* 106742811: synaptic vesicle glycoprotein 2C-like [K06258]
* 106743298: synaptic vesicle glycoprotein 2B-like isoform X1 [K06258]
* 106751088: synaptic vesicle glycoprotein 2B-like [K06258]
* 106745019: synaptic vesicle glycoprotein 2B [K06258]
* 106746472: dystroglycan [K06265]

This pathway is ECM-receptor interaction - Dinoponera quadriceps.
KEGG pathway dqu04512
Class: Environmental Information Processing > Signaling molecules and interaction

The extracellular matrix (ECM) consists of a complex mixture of structural and functional macromolecules and serves an important role in tissue and organ morphogenesis and in the maintenance of cell and tissue structure and function. Specific interactions between cells and the ECM are mediated by transmembrane molecules, mainly integrins and perhaps also proteoglycans, CD36, or other cell-surface-associated components. These interactions lead to a direct or indirect control of cellular activities such as adhesion, migration, differentiation, proliferation, and apoptosis. In addition, integrins function as mechanoreceptors and provide a force-transmitting physical link between the ECM and the cytoskeleton. Integrins are a family of glycosylated, heterodimeric transmembrane adhesion receptors that consist of noncovalently bound alpha- and beta-subunits.
